Carbohydrate-active enzymes of one genome, by CAZy family (locus or protein name [GenBank protein]).
Glycoside Hydrolases (GH) in 9 proteins; GlycosylTransferases (GT) in 15 proteins; Carbohydrate Esterases (CE) in 1 proteins; Carbohydrate-Binding Modules (CBM) in 5 proteins

GH3
  AAHK14_12385 (NagZ) [XAW71999.1]
GH23
  AAHK14_09470 [XAW71457.1]
  AAHK14_07295 [XAW71068.1]
  AAHK14_03815 [XAW72875.1]
  AAHK14_09805 [XAW71522.1]
GH23+CBM50+CBM50+CBM50+CBM50+CBM50+CBM50
  AAHK14_08355 [XAW71257.1]
GH103
  AAHK14_12560 [XAW72032.1]
  AAHK14_05465 [XAW73166.1]
GH108
  AAHK14_03715 [XAW72855.1]
GT2+GT2
  AAHK14_10540 [XAW71659.1]
GT4
  AAHK14_10530 [XAW71657.1]
  AAHK14_10305 [XAW71613.1]
GT19
  AAHK14_01130 [XAW72401.1]
GT25
  AAHK14_10525 [XAW71656.1]
  AAHK14_10535 [XAW71658.1]
GT28
  AAHK14_01585 (MurG) [XAW72477.1]
GT30
  AAHK14_08105 [XAW71217.1]
GT38
  AAHK14_03925 [XAW72897.1]
GT51
  AAHK14_09485 (MrcB) [XAW71460.1]
  AAHK14_12945 (MtgA) [XAW73616.1]
  AAHK14_00985 [XAW72378.1]
GT107+GT107
  AAHK14_03530 [XAW72821.1]
GT119
  AAHK14_10145 (RodA) [XAW71583.1]
  AAHK14_02770 [XAW72684.1]
CE11
  AAHK14_06620 (LpxC) [XAW73380.1]
CBM50
  AAHK14_10600 [XAW71671.1]
  AAHK14_06270 (LysM) [XAW73315.1]
  AAHK14_01665 [XAW72493.1]
  AAHK14_04735 [XAW73040.1]

This is Moraxella sp. K1664.